# Ppp3r2
Organism: Mus musculus (translated from human by orthology)
Identifier: Q63811
Protein name: Calcineurin subunit B type 2

Regulation collected from pathway and interaction resources:
Signalling regulators without a cited paper, each activates Ppp3r2: Calm1, Calm4, Calm5, Calml3, Plcg1, Plcg2 [Wang]; Igf1r, Mef2d [Cui2007, Wang]
Signalling regulators without a cited paper, each inhibits Ppp3r2: Marcks [Cui2007, Wang]
E2f4 (Transcription factor E2F4) regulates transcription of Ppp3r2 [HTRIdb; PMID 17531812]
Binding partners, no direction known: Ppp3ca [HINT, HuRI; PMID 33961781]